Organism: Trachymyrmex cornetzi. Proteins placed by automatic annotation (unreviewed entries).

Sub-pathway: CDP-diacylglycerol from sn-glycerol 3-phosphate
Step 3 of 3: phosphatidate cytidylyltransferase (EC 2.7.7.41). Genes: ALC57_11975 (A0A151J1S0), ALC57_08912 (A0A151J6A2)
  a 1,2-diacyl-sn-glycero-3-phosphate + CTP + H(+) = a CDP-1,2-diacyl-sn-glycerol + diphosphate [RHEA:16229]

Pathway: CDP-diacylglycerol biosynthesis (phospholipid metabolism) in Trachymyrmex cornetzi.
